Organism: Phyllostachys edulis
Source: MapMan bin assignment (PLAZA 5.0)

Genes assigned to this bin (2):
- PH02Gene03572
- PH02Gene28569

MapMan bin: RNA processing > messenger ribonucleoparticle (mRNP) export > mRNP remodeling > ATP-dependent helicase (DBP5/LOS4)
Identifier: 16.10.3.1
Parent bin: RNA processing > messenger ribonucleoparticle (mRNP) export > mRNP remodeling
